Glycosylphosphatidylinositol-anchor biosynthesis in Colletotrichum gloeosporioides

Class: Glycolipid biosynthesis. Proteins placed by automatic annotation (unreviewed entries).

Other members. Genes: GCG54_00009281 (A0A8H4C420), GCG54_00003987 (A0A8H4C6L4), GCG54_00013914 (A0A8H4CES8), GCG54_00000241 (A0A8H4CFF9), GCG54_00000266 (A0A8H4CFP6), GCG54_00012127 (A0A8H4CIW4), GCG54_00006095 (A0A8H4CLU5), GCG54_00005996 (A0A8H4CLY6), GCG54_00011489 (A0A8H4CSH0), GCG54_00006582 (A0A8H4CVF6), GCG54_00008192 (A0A8H4FDW2), GCG54_00002282 (A0A8H4FF33), GCG54_00003325 (A0A8H4FHQ9), GCG54_00005927 (A0A8H4FLC5), GCG54_00013786 (A0A8H4FQE5), GCG54_00001817 (A0A8H4FRB1)
